Carbohydrate-active enzymes of one genome, by CAZy family (locus or protein name [GenBank protein]).
Glycoside Hydrolases (GH) in 74 proteins; GlycosylTransferases (GT) in 34 proteins; Polysaccharide Lyases (PL) in 7 proteins; Carbohydrate Esterases (CE) in 9 proteins; Carbohydrate-Binding Modules (CBM) in 14 proteins

GH1
  ABT392_11820 [YDE11588.1]
  ABT392_18700 [YDE12904.1]
  ABT392_15700 [YDE12323.1]
GH2
  ABT392_02710 [YDE14156.1]
  ABT392_02705 [YDE14155.1]
  ABT392_15930 [YDE12368.1]
GH3
  ABT392_17290 (NagZ) [YDE12629.1]
  ABT392_17385 [YDE12647.1]
GH5
  ABT392_15675 [YDE12318.1]
GH9
  ABT392_15655 [YDE12314.1]
GH13
  ABT392_05565 [YDE14690.1]
  ABT392_05510 [YDE14679.1]
  ABT392_15540 (GtfA) [YDE12292.1]
  ABT392_05615 [YDE14699.1]
  ABT392_05560 [YDE14689.1]
GH16
  ABT392_18675 [YDE12899.1]
GH18
  ABT392_21950 (fragment) [YDE13529.1]
GH19
  ABT392_22090 [YDE13557.1]
GH20
  ABT392_02430 [YDE14100.1]
GH23
  ABT392_14425 [YDE12077.1]
  ABT392_16100 [YDE12402.1]
  ABT392_09085 [YDE15350.1]
  ABT392_07535 [YDE15054.1]
GH23+CBM50
  ABT392_12485 [YDE11715.1]
GH28
  ABT392_02640 [YDE14142.1]
GH30
  ABT392_18665 [YDE12897.1]
GH31
  ABT392_15650 (YicI) [YDE12313.1]
GH31+CBM32+CBMnc
  ABT392_14340 [YDE12061.1]
GH35
  ABT392_15720 [YDE12327.1]
  ABT392_19830 [YDE13124.1]
  ABT392_14375 [YDE12068.1]
GH38
  ABT392_16510 [YDE12480.1]
GH39
  ABT392_15680 [YDE12319.1]
GH43
  ABT392_20005 [YDE13157.1]
  ABT392_20025 [YDE13161.1]
  ABT392_19975 [YDE13152.1]
  ABT392_19920 [YDE13141.1]
  ABT392_19890 [YDE13135.1]
GH43+CBM91
  ABT392_20125 [YDE13180.1]
  ABT392_15685 [YDE12320.1]
GH43+GH35
  ABT392_02700 [YDE14154.1]
GH47
  ABT392_15880 [YDE12359.1]
GH51
  ABT392_19915 [YDE13140.1]
  ABT392_20010 [YDE13158.1]
GH53
  ABT392_19855 [YDE13128.1]
GH73
  ABT392_04980 [YDE14580.1]
GH77
  ABT392_05605 (MalQ) [YDE14697.1]
GH92
  ABT392_15875 [YDE12358.1]
GH94
  ABT392_11875 [YDE11599.1]
GH95
  ABT392_15705 [YDE12324.1]
GH97
  ABT392_16400 [YDE12459.1]
  ABT392_19925 [YDE13142.1]
GH102
  ABT392_17450 (MltA) [YDE12660.1]
GH103
  ABT392_10065 (MltB) [YDE15538.1]
GH105
  ABT392_02715 [YDE14157.1]
GH109
  ABT392_14320 [YDE12057.1]
GH115
  ABT392_12095 [YDE11641.1]
GH133
  ABT392_16405 [YDE12460.1]
GH144
  ABT392_11840 [YDE11592.1]
GH146
  ABT392_20000 [YDE15879.1]
GH159
  ABT392_12100 [YDE11642.1]
GHnc
  ABT392_17280 [YDE12627.1]
  ABT392_20740 [YDE13299.1]
  ABT392_13675 [YDE11932.1]
  ABT392_11170 [YDE15748.1]
  ABT392_07825 (MltG) [YDE15821.1]
  ABT392_13670 [YDE11931.1]
GT2
  ABT392_03010 (PgaC) [YDE14211.1]
  ABT392_02815 [YDE14177.1]
  ABT392_07035 [YDE14967.1]
  ABT392_04850 [YDE14557.1]
  ABT392_13570 [YDE11911.1]
GT4
  ABT392_06635 [YDE14889.1]
  ABT392_06600 [YDE14882.1]
  ABT392_13740 [YDE11945.1]
  ABT392_09345 [YDE15400.1]
  ABT392_13550 [YDE11907.1]
  ABT392_13735 [YDE11944.1]
  ABT392_06590 [YDE14880.1]
  ABT392_13555 [YDE11908.1]
  ABT392_06605 [YDE14883.1]
GT19
  ABT392_12715 (LpxB) [YDE11759.1]
GT25
  ABT392_09335 [YDE15398.1]
GT28
  ABT392_01920 (MurG) [YDE14001.1]
GT30
  ABT392_07405 [YDE15030.1]
GT35
  ABT392_05590 [YDE14694.1]
GT41
  ABT392_12510 [YDE11720.1]
  ABT392_07000 [YDE14960.1]
  ABT392_13655 [YDE11928.1]
GT51
  ABT392_14650 [YDE12117.1]
  ABT392_06775 [YDE14916.1]
  ABT392_14115 [YDE12018.1]
GT84+GH189+GH94
  ABT392_03140 [YDE14237.1]
GT104
  ABT392_06210 (EarP) [YDE14812.1]
GT119
  ABT392_18535 (RodA) [YDE12872.1]
  ABT392_01915 (FtsW) [YDE14000.1]
GTnc
  ABT392_07110 [YDE14982.1]
  ABT392_06695 [YDE14901.1]
  ABT392_07040 (fragment) [YDE14968.1]
  ABT392_07100 [YDE14980.1]
  ABT392_06575 [YDE14877.1]
PL1
  ABT392_20120 [YDE13179.1]
PL11+CE12
  ABT392_02650 [YDE14144.1]
PL22
  ABT392_04085 [YDE14421.1]
PL26
  ABT392_02605 [YDE14135.1]
PL38
  ABT392_16935 [YDE12564.1]
PLnc
  ABT392_06630 [YDE14888.1]
CE2
  ABT392_16455 [YDE12469.1]
CE4
  ABT392_02410 (PuuE) [YDE14097.1]
CE8+PL1
  ABT392_04090 [YDE14422.1]
CE9
  ABT392_14365 (NagA) [YDE12066.1]
  ABT392_17300 (NagA) [YDE12631.1]
CE11
  ABT392_01955 (LpxC) [YDE14008.1]
CE12
  ABT392_04045 [YDE14413.1]
CE12+CE12
  ABT392_02695 [YDE14153.1]
CBM13
  ABT392_14330 [YDE12059.1]
CBM32
  ABT392_11860 [YDE11596.1]
CBM41+CBM41+CBM48+GH13
  ABT392_00155 [YDE13667.1]
CBM48+GH13
  ABT392_05600 (GlgX) [YDE14696.1]
  ABT392_05620 [YDE14700.1]
  ABT392_05595 (GlgB) [YDE14695.1]
CBM50
  ABT392_06270 [YDE14822.1]
  ABT392_16270 [YDE12434.1]

The entry described above is Paucibacter sp. JuS9.